Taurine biosynthesis in Opisthorchis felineus

Class: Organosulfur biosynthesis. Proteins placed by automatic annotation (unreviewed entries).

Sub-pathway: hypotaurine from L-cysteine
Step 1 of 2: cysteine dioxygenase (EC 1.13.11.20). Genes: CRM22_004052 (A0A4S2LY46)
  L-cysteine + O2 = 3-sulfino-L-alanine + H(+) [RHEA:20441]
